MapMan bin: Cell cycle organisation > organelle division > plastid division > FtsZ ring placement > MinD-interacting factor (MCD1)
Species: Panicum hallii
Database: MapMan bin assignment (PLAZA 5.0)
Identifier: 13.6.1.2.2
Parent bin: Cell cycle organisation > organelle division > plastid division > FtsZ ring placement

Genes assigned to this bin (1):
- Pahal.7G267300
